Organism: Pseudocercospora eumusae. Proteins placed by automatic annotation (unreviewed entries).

Sub-pathway: L-homocysteine from S-adenosyl-L-homocysteine
Step 1 of 1: adenosylhomocysteinase (EC 3.13.2.1). Genes: AC578_575 (A0A139HYM7)
  S-adenosyl-L-homocysteine + H2O = L-homocysteine + adenosine [RHEA:21708]

Pathway: L-homocysteine biosynthesis (amino-acid biosynthesis) in Pseudocercospora eumusae.
